# Glutathione metabolism - Weissella jogaejeotgali
KEGG pathway wjo00480
Organism: Weissella jogaejeotgali (Prokaryotes > Bacteria > Bacilli > Weissella)
The steps and any description are KEGG's general ones. This genome's genes are matched to them by orthology.
Only part of this genome's gene assignments is listed here.
Class: Metabolism > Metabolism of other amino acids

## Reactions
L-Glutamate => gamma-L-Glutamyl-L-cysteine. ATP + L-Glutamate + L-Cysteine <=> ADP + Orthophosphate + gamma-L-Glutamyl-L-cysteine (R00894, EC 6.3.2.2). Catalysed by glutamate---cysteine ligase: FOL01_1886.
NADPH + Glutathione disulfide => NADP+ + Glutathione. 2 Glutathione + NADP+ <=> Glutathione disulfide + NADPH + H+ (R00115, EC 1.8.1.7). Catalysed by glutathione reductase (NADPH): FOL01_0174, FOL01_0192, FOL01_0836, FOL01_0994, FOL01_1075.
Glutathione => Glutathione disulfide. Hydrogen peroxide + 2 Glutathione <=> Glutathione disulfide + 2 H2O (R00274, EC 1.11.1.9). Catalysed by glutathione peroxidase: FOL01_0248.
Cys-Gly => Glycine + L-Cysteine. Cys-Gly + H2O <=> L-Cysteine + Glycine (R00899, EC 3.4.11.2). Catalysed by aminopeptidase N: FOL01_0368.
R-S-Cysteinylglycine => S-Substituted L-cysteine + Glycine. R-S-Cysteinylglycine + H2O <=> S-Substituted L-cysteine + Glycine (R04951, EC 3.4.11.2). Catalysed by aminopeptidase N: FOL01_0368.
NADP+ => NADPH. 6-Phospho-D-gluconate + NADP+ <=> D-Ribulose 5-phosphate + CO2 + NADPH + H+ (R01528, EC 1.1.1.44). Catalysed by 6-phosphogluconate dehydrogenase: FOL01_0185, FOL01_0266.
NADP+ => NADPH. beta-D-Glucose 6-phosphate + NADP+ <=> D-Glucono-1,5-lactone 6-phosphate + NADPH + H+ (R02736, EC 1.1.1.363, 1.1.1.49). Catalysed by glucose-6-phosphate 1-dehydrogenase: FOL01_0273.
